Phosphatidylinositol phosphate biosynthesis in Gordonia phthalatica

Class: Phospholipid metabolism. Proteins placed by automatic annotation (unreviewed entries).

Member. Genes: ACH46_09610 (A0A0N9NG68)
  a CDP-1,2-diacyl-sn-glycerol + 1D-myo-inositol 3-phosphate = a 1,2-diacyl-sn-glycero-3-phospho-(1D-myo-inositol-3-phosphate) + CMP + H(+) [RHEA:60504]
  1,2-di-(9Z-octadecenoyl)-sn-glycero-3-cytidine-5'-diphosphate + 1D-myo-inositol 3-phosphate = 1,2-di-(9Z-octadecenoyl)-sn-glycero-3-phospho-(1D-myo-inositol-3-phosphate) + CMP + H(+) [RHEA:61216]
